Hydrolases: acting on ester bonds (EC 3.1) in the metabolic network seed_Seed257313_1 of Bordetella pertussis (strain Tohama I / ATCC BAA-589 / NCTC 13251)

- L-Histidinol-phosphate phosphohydrolase (rxn02160): L-histidinol phosphate + H2O => L-histidinol + phosphate [cytoplasm]. Genes: peg.30. EC 3.1.3.15
- Lysophospholipase L1 (2-acylglycerophosphotidate, n-C12:0) (periplasm) (rxn08796): 1-dodecanoyl-sn-glycerol 3-phosphate + H2O <=> sn-glycerol 3-phosphate + H(+) + dodecanoate [cytoplasm]. Genes: peg.3442. EC 3.1.1.5
- Lysophospholipase L1 (2-acylglycerophosphotidate, n-C14:0) (periplasm) (rxn08797): sn-glycerol 3-phosphate + H(+) + tetradecanoate <=> 1-tetradecanoyl-sn-glycerol 3-phosphate + H2O [cytoplasm]. Genes: peg.3442. EC 3.1.1.5
- Lysophospholipase L1 (2-acylglycerophosphotidate, n-C18:0) (periplasm) (rxn08801): sn-glycerol 3-phosphate + H(+) + octadecanoate <=> 1-octadecanoyl-sn-glycero-3-phosphate + H2O [cytoplasm]. Genes: peg.3442. EC 3.1.1.5
- Lysophospholipase L1 (2-acylglycerophosphoglycerol, n-C12:0) (periplasm) (rxn08810): sn-glycero-3-phospho-(1'-rac-glycerol) + 2 H(+) + dodecanoate <=> 1-dodecanoyl-sn-glycero-3-phospho-(1'-sn-glycerol) + H2O [cytoplasm]. Genes: peg.3442. EC 3.1.1.5
- Lysophospholipase L2 (2-acylglycerophosphotidate, n-C12:0) (rxn08817): sn-glycerol 3-phosphate + dodecanoate <=> 2-dodecanoyl-sn-glycerol 3-phosphate + H2O [cytoplasm]. Genes: peg.3442. EC 3.1.1.5
- Lysophospholipase L2 (2-acylglycerophosphotidate, n-C14:0) (rxn08818): sn-glycerol 3-phosphate + tetradecanoate <=> 2-tetradecanoyl-sn-glycerol 3-phosphate + H2O [cytoplasm]. Genes: peg.3442. EC 3.1.1.5
- Lysophospholipase L2 (2-acylglycerophosphotidate, n-C16:0) (rxn08820): hexadecanoate + sn-glycerol 3-phosphate + 3 H(+) <=> 2-hexadecanoyl-sn-glycerol 3-phosphate + H2O [cytoplasm]. Genes: peg.3442. EC 3.1.1.5
- Lysophospholipase L2 (2-acylglycerophosphotidate, n-C18:0) (rxn08822): sn-glycerol 3-phosphate + 3 H(+) + octadecanoate <=> 2-octadecanoyl-sn-glycerol 3-phosphate + H2O [cytoplasm]. Genes: peg.3442. EC 3.1.1.5
- 2'-Deoxyuridine 5'-monophosphate phosphohydrolase (rxn01521): dUMP + H2O => 2'-deoxyuridine + phosphate [cytoplasm]. Genes: peg.1511. EC 3.1.3.5, 3.1.3.89, 3.1.3.2
- dGTP triphosphohydrolase (rxn01352): H(+) + triphosphate + 2'-deoxyguanosine <=> dGTP + H2O [cytoplasm]. Genes: peg.3236. EC 3.1.5.1
- 4-carboxymethylbut-3-en-4-olide enol-lactonohydrolase (rxn02144): (4,5-dihydro-5-oxofuran-2-yl)-acetate + H2O => H(+) + 3-oxoadipate [cytoplasm]. Genes: peg.1846 or peg.193. EC 3.1.1.24
- 2-Phosphoglycolate phosphohydrolase (rxn00980): 2-phosphoglycolate + H2O => glycolate + phosphate [cytoplasm]. Genes: peg.2880. EC 3.1.3.18
- Phospholipase A1 (phosphatidate, n-C12:0) (periplasm) (rxn09123): dodecanoate + 2-dodecanoyl-sn-glycerol 3-phosphate <=> 1,2-didodecanoyl-sn-glycerol 3-phosphate + H2O [cytoplasm]. Genes: peg.767. EC 3.1.1.32
- Phospholipase A1 (phosphatidylethanolamine, n-C16:0) (periplasm) (rxn09133): hexadecanoate + H(+) + 2-hexadecanoyl-sn-glycero-3-phosphoethanolamine <=> 1,2-dihexadecanoyl-sn-glycero-3-phosphoethanolamine + H2O [cytoplasm]. Genes: peg.767. EC 3.1.1.32
- Phospholipase A2 (phosphatidate, n-C12:0) (periplasm) (rxn09144): 1-dodecanoyl-sn-glycerol 3-phosphate + 2 H(+) + dodecanoate <=> 1,2-didodecanoyl-sn-glycerol 3-phosphate + H2O [cytoplasm]. Genes: peg.767. EC 3.1.1.4
- Lysophospholipase L1 (2-acylglycerophosphotidate, n-C14:1) (periplasm) (rxn08798): sn-glycerol 3-phosphate + tetradecenoic acid <=> 1-(7Z-tetradecenoyl)-sn-glycero-3-phosphate(2-) + H2O [cytoplasm]. Genes: peg.3442. EC 3.1.1.5
- Lysophospholipase L1 (2-acylglycerophosphotidate, n-C16:1) (periplasm) (rxn08800): sn-glycerol 3-phosphate + hexadecenoate <=> 1-hexadec-9-enoyl-sn-glycerol 3-phosphate + H2O [cytoplasm]. Genes: peg.3442. EC 3.1.1.5
- Lysophospholipase L1 (2-acylglycerophosphotidate, n-C18:1) (periplasm) (rxn08802): sn-glycerol 3-phosphate + octadecenoate <=> 1-octadec-11-enoyl-sn-glycerol 3-phosphate + H2O [cytoplasm]. Genes: peg.3442. EC 3.1.1.5
- Lysophospholipase L1 (2-acylglycerophosphoethanolamine, n-C12:0) (periplasm) (rxn08803): sn-glycero-3-phosphoethanolamine + dodecanoate <=> 1-Acyl-sn-glycero-3-phosphoethanolamine dodecanoyl + H2O [cytoplasm]. Genes: peg.3442. EC 3.1.1.5
- Lysophospholipase L1 (2-acylglycerophosphoethanolamine, n-C14:0) (periplasm) (rxn08804): sn-glycero-3-phosphoethanolamine + tetradecanoate <=> 1-Acyl-sn-glycero-3-phosphoethanolamine tetradecanoyl + H2O [cytoplasm]. Genes: peg.3442. EC 3.1.1.5
- Lysophospholipase L1 (2-acylglycerophosphoethanolamine, n-C14:1) (periplasm) (rxn08805): sn-glycero-3-phosphoethanolamine + tetradecenoic acid <=> 1-Acyl-sn-glycero-3-phosphoethanolamine tetradec-7-enoyl + H2O [cytoplasm]. Genes: peg.3442. EC 3.1.1.5
- Lysophospholipase L1 (2-acylglycerophosphoethanolamine, n-C16:0) (periplasm) (rxn08806): hexadecanoate + sn-glycero-3-phosphoethanolamine <=> 1-Acyl-sn-glycero-3-phosphoethanolamine hexadecanoyl + H2O [cytoplasm]. Genes: peg.3442. EC 3.1.1.5
- Lysophospholipase L1 (2-acylglycerophosphoethanolamine, n-C16:1) (periplasm) (rxn08807): sn-glycero-3-phosphoethanolamine + hexadecenoate <=> 1-Acyl-sn-glycero-3-phosphoethanolamine hexadec-9-enoyl + H2O [cytoplasm]. Genes: peg.3442. EC 3.1.1.5
- Lysophospholipase L1 (2-acylglycerophosphoethanolamine, n-C18:0) (periplasm) (rxn08808): L-2-Lysophosphatidylethanolamine + H2O => sn-glycero-3-phosphoethanolamine + octadecanoate [cytoplasm]. Genes: peg.3442. EC 3.1.1.5
- Lysophospholipase L1 (2-acylglycerophosphoethanolamine, n-C18:1) (periplasm) (rxn08809): sn-glycero-3-phosphoethanolamine + octadecenoate <=> L-2-Lysophosphatidylethanolamine + H2O [cytoplasm]. Genes: peg.3442. EC 3.1.1.5
- Lysophospholipase L1 (2-acylglycerophosphoglycerol, n-C14:0) (periplasm) (rxn08811): sn-glycero-3-phospho-(1'-rac-glycerol) + tetradecanoate <=> 1-Acyl-sn-glycero-3-phosphoglycerol tetradecanoyl + H2O [cytoplasm]. Genes: peg.3442. EC 3.1.1.5
- Lysophospholipase L1 (2-acylglycerophosphoglycerol, n-C14:1) (periplasm) (rxn08812): sn-glycero-3-phospho-(1'-rac-glycerol) + tetradecenoic acid <=> 1-Acyl-sn-glycero-3-phosphoglycerol tetradec-7-enoyl + H2O [cytoplasm]. Genes: peg.3442. EC 3.1.1.5
- Lysophospholipase L1 (2-acylglycerophosphoglycerol, n-C16:0) (periplasm) (rxn08813): hexadecanoate + sn-glycero-3-phospho-(1'-rac-glycerol) <=> 1-Acyl-sn-glycero-3-phosphoglycerol hexadecanoyl + H2O [cytoplasm]. Genes: peg.3442. EC 3.1.1.5
- Lysophospholipase L1 (2-acylglycerophosphoglycerol, n-C16:1) (periplasm) (rxn08814): sn-glycero-3-phospho-(1'-rac-glycerol) + hexadecenoate <=> 1-Acyl-sn-glycero-3-phosphoglycerol hexadec-9-enoyl + H2O [cytoplasm]. Genes: peg.3442. EC 3.1.1.5
- Lysophospholipase L1 (2-acylglycerophosphoglycerol, n-C18:0) (periplasm) (rxn08815): sn-glycero-3-phospho-(1'-rac-glycerol) + octadecanoate <=> 1-Acyl-sn-glycero-3-phosphoglycerol octadecanoyl + H2O [cytoplasm]. Genes: peg.3442. EC 3.1.1.5
- Lysophospholipase L1 (2-acylglycerophosphoglycerol, n-C18:1) (periplasm) (rxn08816): sn-glycero-3-phospho-(1'-rac-glycerol) + octadecenoate <=> 1-Acyl-sn-glycero-3-phosphoglycerol octadec-11-enoyl + H2O [cytoplasm]. Genes: peg.3442. EC 3.1.1.5
- Lysophospholipase L2 (2-acylglycerophosphotidate, n-C14:1) (rxn08819): sn-glycerol 3-phosphate + tetradecenoic acid <=> 2-tetradec-7-enoyl-sn-glycerol 3-phosphate + H2O [cytoplasm]. Genes: peg.3442. EC 3.1.1.5
- Lysophospholipase L2 (2-acylglycerophosphotidate, n-C16:1) (rxn08821): sn-glycerol 3-phosphate + hexadecenoate <=> 2-hexadec-9-enoyl-sn-glycerol 3-phosphate + H2O [cytoplasm]. Genes: peg.3442. EC 3.1.1.5
- Lysophospholipase L2 (2-acylglycerophosphotidate, n-C18:1) (rxn08823): sn-glycerol 3-phosphate + octadecenoate <=> 2-octadec-11-enoyl-sn-glycerol 3-phosphate + H2O [cytoplasm]. Genes: peg.3442. EC 3.1.1.5
- Lysophospholipase L2 (2-acylglycerophosphoethanolamine, n-C12:0) (rxn08838): sn-glycero-3-phosphoethanolamine + dodecanoate <=> 2-Acyl-sn-glycero-3-phosphoethanolamine dodecanoyl + H2O [cytoplasm]. Genes: peg.3442. EC 3.1.1.5
- Lysophospholipase L2 (2-acylglycerophosphoethanolamine, n-C14:0) (rxn08839): sn-glycero-3-phosphoethanolamine + tetradecanoate <=> 2-Acyl-sn-glycero-3-phosphoethanolamine tetradecanoyl + H2O [cytoplasm]. Genes: peg.3442. EC 3.1.1.5
- Lysophospholipase L2 (2-acylglycerophosphoethanolamine, n-C14:1) (rxn08840): sn-glycero-3-phosphoethanolamine + tetradecenoic acid <=> 2-Acyl-sn-glycero-3-phosphoethanolamine tetradec-7-enoyl + H2O [cytoplasm]. Genes: peg.3442. EC 3.1.1.5
- Lysophospholipase L2 (2-acylglycerophosphoethanolamine, n-C16:1) (rxn08842): sn-glycero-3-phosphoethanolamine + hexadecenoate <=> 2-Acyl-sn-glycero-3-phosphoethanolamine hexadec-9-enoyl + H2O [cytoplasm]. Genes: peg.3442. EC 3.1.1.5
- Lysophospholipase L2 (2-acylglycerophosphoethanolamine, n-C18:1) (rxn08844): sn-glycero-3-phosphoethanolamine + octadecenoate <=> 2-Acyl-sn-glycero-3-phosphoethanolamine octadec-11-enoyl + H2O [cytoplasm]. Genes: peg.3442. EC 3.1.1.5
- Lysophospholipase L2 (2-acylglycerophosphoglycerol, n-C12:0) (rxn08845): sn-glycero-3-phospho-(1'-rac-glycerol) + dodecanoate <=> 2-Acyl-sn-glycero-3-phosphoglycerol dodecanoyl + H2O [cytoplasm]. Genes: peg.3442. EC 3.1.1.5
- Lysophospholipase L2 (2-acylglycerophosphoglycerol, n-C14:0) (rxn08846): sn-glycero-3-phospho-(1'-rac-glycerol) + tetradecanoate <=> 2-Acyl-sn-glycero-3-phosphoglycerol tetradecanoyl + H2O [cytoplasm]. Genes: peg.3442. EC 3.1.1.5
- Lysophospholipase L2 (2-acylglycerophosphoglycerol, n-C14:1) (rxn08847): sn-glycero-3-phospho-(1'-rac-glycerol) + tetradecenoic acid <=> 2-Acyl-sn-glycero-3-phosphoglycerol tetradec-7-enoyl + H2O [cytoplasm]. Genes: peg.3442. EC 3.1.1.5
- Lysophospholipase L2 (2-acylglycerophosphoglycerol, n-C16:0) (rxn08848): hexadecanoate + sn-glycero-3-phospho-(1'-rac-glycerol) <=> 2-Acyl-sn-glycero-3-phosphoglycerol hexadecanoyl + H2O [cytoplasm]. Genes: peg.3442. EC 3.1.1.5
- Lysophospholipase L2 (2-acylglycerophosphoglycerol, n-C16:1) (rxn08849): sn-glycero-3-phospho-(1'-rac-glycerol) + hexadecenoate <=> 2-Acyl-sn-glycero-3-phosphoglycerol hexadec-9-enoyl + H2O [cytoplasm]. Genes: peg.3442. EC 3.1.1.5
- Lysophospholipase L2 (2-acylglycerophosphoglycerol, n-C18:0) (rxn08850): sn-glycero-3-phospho-(1'-rac-glycerol) + octadecanoate <=> 2-Acyl-sn-glycero-3-phosphoglycerol octadecanoyl + H2O [cytoplasm]. Genes: peg.3442. EC 3.1.1.5
- Lysophospholipase L2 (2-acylglycerophosphoglycerol, n-C18:1) (rxn08851): sn-glycero-3-phospho-(1'-rac-glycerol) + octadecenoate <=> 2-Acyl-sn-glycero-3-phosphoglycerol octadec-11-enoyl + H2O [cytoplasm]. Genes: peg.3442. EC 3.1.1.5
- phosphatidylglycerol phosphate phosphatase (periplasm, n-C14:0) (rxn09101): Phosphatidylglycerophosphate (didodecanoyl, n-C12:0) + H2O => Phosphatidylglycerol didodecanoyl + phosphate [cytoplasm]. Genes: peg.3077. EC 3.1.3.27
- phosphatidylglycerol phosphate phosphatase (periplasm, n-C14:0) (rxn09102): Phosphatidylglycerophosphate (ditetradecanoyl, n-C14:0) + H2O => Phosphatidylglycerol ditetradecanoyl + phosphate [cytoplasm]. Genes: peg.3077. EC 3.1.3.27
- phosphatidylglycerol phosphate phosphatase (periplasm, n-C14:1) (rxn09103): Phosphatidylglycerophosphate (ditetradec-7-enoyl, n-C14:1) + H2O => Phosphatidylglycerol ditetradec-7-enoyl + phosphate [cytoplasm]. Genes: peg.3077. EC 3.1.3.27
- phosphatidylglycerol phosphate phosphatase (periplasm, n-C18:1) (rxn09107): Phosphatidylglycerophosphate (dioctadec-11-enoyl, n-C18:1) + H2O => Phosphatidylglycerol dioctadec-11-enoyl + phosphate [cytoplasm]. Genes: peg.3077. EC 3.1.3.27
- Phospholipase A1 (phosphatidate, n-C14:0) (periplasm) (rxn09124): tetradecanoate + 2-tetradecanoyl-sn-glycerol 3-phosphate <=> 1,2-ditetradecanoyl-sn-glycerol 3-phosphate + H2O [cytoplasm]. Genes: peg.767. EC 3.1.1.32
- Phospholipase A1 (phosphatidate, n-C14:1) (periplasm) (rxn09125): 2-tetradec-7-enoyl-sn-glycerol 3-phosphate + tetradecenoic acid <=> 1,2-ditetradec-7-enoyl-sn-glycerol 3-phosphate + H2O [cytoplasm]. Genes: peg.767. EC 3.1.1.32
- Phospholipase A1 (phosphatidate, n-C16:1) (periplasm) (rxn09127): 2-hexadec-9-enoyl-sn-glycerol 3-phosphate + hexadecenoate <=> 1,2-dihexadec-9-enoyl-sn-glycerol 3-phosphate + H2O [cytoplasm]. Genes: peg.767. EC 3.1.1.32
- Phospholipase A1 (phosphatidate, n-C18:1) (periplasm) (rxn09129): 2-octadec-11-enoyl-sn-glycerol 3-phosphate + octadecenoate <=> 1,2-dioctadec-11-enoyl-sn-glycerol 3-phosphate + H2O [cytoplasm]. Genes: peg.767. EC 3.1.1.32
- Phospholipase A1 (phosphatidylethanolamine, n-C12:0) (periplasm) (rxn09130): 2-Acyl-sn-glycero-3-phosphoethanolamine dodecanoyl + dodecanoate <=> phosphatidylethanolamine didodecanoyl + H2O [cytoplasm]. Genes: peg.767. EC 3.1.1.32
- Phospholipase A1 (phosphatidylethanolamine, n-C14:0) (periplasm) (rxn09131): phosphatidylethanolamine ditetradecanoyl + H2O <=> tetradecanoate + 2-Acyl-sn-glycero-3-phosphoethanolamine tetradecanoyl [cytoplasm]. Genes: peg.767. EC 3.1.1.32
- Phospholipase A1 (phosphatidylethanolamine, n-C14:1) (periplasm) (rxn09132): 2-Acyl-sn-glycero-3-phosphoethanolamine tetradec-7-enoyl + tetradecenoic acid <=> phosphatidylethanolamine ditetradec-7-enoyl + H2O [cytoplasm]. Genes: peg.767. EC 3.1.1.32
- Phospholipase A1 (phosphatidylethanolamine, n-C16:1) (periplasm) (rxn09134): 2-Acyl-sn-glycero-3-phosphoethanolamine hexadec-9-enoyl + hexadecenoate <=> phosphatidylethanolamine dihexadec-9enoyl + H2O [cytoplasm]. Genes: peg.767. EC 3.1.1.32
- Phospholipase A1 (phosphatidylethanolamine, n-C18:1) (periplasm) (rxn09136): 2-Acyl-sn-glycero-3-phosphoethanolamine octadec-11-enoyl + octadecenoate <=> phosphatidylethanolamine dioctadec-11-enoyl + H2O [cytoplasm]. Genes: peg.767. EC 3.1.1.32
- Phospholipase A1 (phosphatidylglycerol, n-C12:0) (periplasm) (rxn09137): 2-Acyl-sn-glycero-3-phosphoglycerol dodecanoyl + dodecanoate <=> Phosphatidylglycerol didodecanoyl + H2O [cytoplasm]. Genes: peg.767. EC 3.1.1.32
- Phospholipase A1 (phosphatidylglycerol, n-C14:0) (periplasm) (rxn09138): Phosphatidylglycerol ditetradecanoyl + H2O <=> 2-Acyl-sn-glycero-3-phosphoglycerol tetradecanoyl + tetradecanoate [cytoplasm]. Genes: peg.767. EC 3.1.1.32
- Phospholipase A1 (phosphatidylglycerol, n-C14:1) (periplasm) (rxn09139): Phosphatidylglycerol ditetradec-7-enoyl + H2O <=> 2-Acyl-sn-glycero-3-phosphoglycerol tetradec-7-enoyl + tetradecenoic acid [cytoplasm]. Genes: peg.767. EC 3.1.1.32
- Phospholipase A1 (phosphatidylglycerol, n-C16:0) (periplasm) (rxn09140): hexadecanoate + 2-Acyl-sn-glycero-3-phosphoglycerol hexadecanoyl <=> Phosphatidylglycerol dihexadecanoyl + H2O [cytoplasm]. Genes: peg.767. EC 3.1.1.32
- Phospholipase A1 (phosphatidylglycerol, n-C16:1) (periplasm) (rxn09141): 2-Acyl-sn-glycero-3-phosphoglycerol hexadec-9-enoyl + hexadecenoate <=> Phosphatidylglycerol dihexadec-9-enoyl + H2O [cytoplasm]. Genes: peg.767. EC 3.1.1.32
- Phospholipase A1 (phosphatidylglycerol, n-C18:0) (periplasm) (rxn09142): 2-Acyl-sn-glycero-3-phosphoglycerol octadecanoyl + octadecanoate <=> Phosphatidylglycerol dioctadecanoyl + H2O [cytoplasm]. Genes: peg.767. EC 3.1.1.32
- Phospholipase A1 (phosphatidylglycerol, n-C18:1) (periplasm) (rxn09143): 2-Acyl-sn-glycero-3-phosphoglycerol octadec-11-enoyl + octadecenoate <=> Phosphatidylglycerol dioctadec-11-enoyl + H2O [cytoplasm]. Genes: peg.767. EC 3.1.1.32
- Phospholipase A2 (phosphatidate, n-C14:0) (periplasm) (rxn09145): 1-tetradecanoyl-sn-glycerol 3-phosphate + tetradecanoate <=> 1,2-ditetradecanoyl-sn-glycerol 3-phosphate + H2O [cytoplasm]. Genes: peg.767. EC 3.1.1.4
- Phospholipase A2 (phosphatidate, n-C14:1) (periplasm) (rxn09146): tetradecenoic acid + 1-(7Z-tetradecenoyl)-sn-glycero-3-phosphate(2-) <=> 1,2-ditetradec-7-enoyl-sn-glycerol 3-phosphate + H2O [cytoplasm]. Genes: peg.767. EC 3.1.1.4
- Phospholipase A2 (phosphatidate, n-C16:1) (periplasm) (rxn09148): hexadecenoate + 1-hexadec-9-enoyl-sn-glycerol 3-phosphate <=> 1,2-dihexadec-9-enoyl-sn-glycerol 3-phosphate + H2O [cytoplasm]. Genes: peg.767. EC 3.1.1.4
- Phospholipase A2 (phosphatidate, n-C18:1) (periplasm) (rxn09150): octadecenoate + 1-octadec-11-enoyl-sn-glycerol 3-phosphate <=> 1,2-dioctadec-11-enoyl-sn-glycerol 3-phosphate + H2O [cytoplasm]. Genes: peg.767. EC 3.1.1.4
- Phospholipase A2 (phosphatidylethanolamine, n-C12:0) (periplasm) (rxn09151): 1-Acyl-sn-glycero-3-phosphoethanolamine dodecanoyl + dodecanoate <=> phosphatidylethanolamine didodecanoyl + H2O [cytoplasm]. Genes: peg.767. EC 3.1.1.4
- Phospholipase A2 (phosphatidylethanolamine, n-C14:0) (periplasm) (rxn09152): phosphatidylethanolamine ditetradecanoyl + H2O <=> tetradecanoate + 1-Acyl-sn-glycero-3-phosphoethanolamine tetradecanoyl [cytoplasm]. Genes: peg.767. EC 3.1.1.4
- Phospholipase A2 (phosphatidylethanolamine, n-C14:1) (periplasm) (rxn09153): phosphatidylethanolamine ditetradec-7-enoyl + H2O <=> 1-Acyl-sn-glycero-3-phosphoethanolamine tetradec-7-enoyl + tetradecenoic acid [cytoplasm]. Genes: peg.767. EC 3.1.1.4
- Phospholipase A2 (phosphatidylethanolamine, n-C16:0) (periplasm) (rxn09154): hexadecanoate + 1-Acyl-sn-glycero-3-phosphoethanolamine hexadecanoyl <=> 1,2-dihexadecanoyl-sn-glycero-3-phosphoethanolamine + H2O [cytoplasm]. Genes: peg.767. EC 3.1.1.4
- Phospholipase A2 (phosphatidylethanolamine, n-C16:1) (periplasm) (rxn09155): 1-Acyl-sn-glycero-3-phosphoethanolamine hexadec-9-enoyl + hexadecenoate <=> phosphatidylethanolamine dihexadec-9enoyl + H2O [cytoplasm]. Genes: peg.767. EC 3.1.1.4
- Phospholipase A2 (phosphatidylethanolamine, n-C18:0) (periplasm) (rxn09156): octadecanoate + L-2-Lysophosphatidylethanolamine <=> phosphatidylethanolamine dioctadecanoyl + H2O [cytoplasm]. Genes: peg.767. EC 3.1.1.4
- Phospholipase A2 (phosphatidylethanolamine, n-C18:1) (periplasm) (rxn09157): phosphatidylethanolamine dioctadec-11-enoyl + H2O <=> octadecenoate + L-2-Lysophosphatidylethanolamine [cytoplasm]. Genes: peg.767. EC 3.1.1.4
- Phospholipase A2 (phosphatidylglycerol, n-C12:0) (periplasm) (rxn09158): 1-dodecanoyl-sn-glycero-3-phospho-(1'-sn-glycerol) + dodecanoate <=> Phosphatidylglycerol didodecanoyl + H2O [cytoplasm]. Genes: peg.767. EC 3.1.1.4
- Phospholipase A2 (phosphatidylglycerol, n-C14:0) (periplasm) (rxn09159): Phosphatidylglycerol ditetradecanoyl + H2O <=> 1-Acyl-sn-glycero-3-phosphoglycerol tetradecanoyl + tetradecanoate [cytoplasm]. Genes: peg.767. EC 3.1.1.4
- Phospholipase A2 (phosphatidylglycerol, n-C14:1) (periplasm) (rxn09160): Phosphatidylglycerol ditetradec-7-enoyl + H2O <=> 1-Acyl-sn-glycero-3-phosphoglycerol tetradec-7-enoyl + tetradecenoic acid [cytoplasm]. Genes: peg.767. EC 3.1.1.4
- Phospholipase A2 (phosphatidylglycerol, n-C16:0) (periplasm) (rxn09161): hexadecanoate + 1-Acyl-sn-glycero-3-phosphoglycerol hexadecanoyl <=> Phosphatidylglycerol dihexadecanoyl + H2O [cytoplasm]. Genes: peg.767. EC 3.1.1.4
- Phospholipase A2 (phosphatidylglycerol, n-C16:1) (periplasm) (rxn09162): 1-Acyl-sn-glycero-3-phosphoglycerol hexadec-9-enoyl + hexadecenoate <=> Phosphatidylglycerol dihexadec-9-enoyl + H2O [cytoplasm]. Genes: peg.767. EC 3.1.1.4
- Phospholipase A2 (phosphatidylglycerol, n-C18:0) (periplasm) (rxn09163): 1-Acyl-sn-glycero-3-phosphoglycerol octadecanoyl + octadecanoate <=> Phosphatidylglycerol dioctadecanoyl + H2O [cytoplasm]. Genes: peg.767. EC 3.1.1.4
- Phospholipase A2 (phosphatidylglycerol, n-C18:1) (periplasm) (rxn09164): Phosphatidylglycerol dioctadec-11-enoyl + H2O <=> octadecenoate + 1-Acyl-sn-glycero-3-phosphoglycerol octadec-11-enoyl [cytoplasm]. Genes: peg.767. EC 3.1.1.4
- isoheptadecanoyl-Phosphatidylglycerophosphate phosphohydrolase (rxn10265): Diisoheptadecanoylphosphatidylglycerophosphate + H2O => Diisoheptadecanoylphosphatidylglycerol + phosphate [cytoplasm]. Genes: peg.3077. EC 3.1.3.27
- anteisoheptadecanoyl-Phosphatidylglycerophosphate phosphohydrolase (rxn10266): Dianteisoheptadecanoylphosphatidylglycerophosphate + H2O => Dianteisoheptadecanoylphosphatidylglycerol + phosphate [cytoplasm]. Genes: peg.3077. EC 3.1.3.27
- isotetradecanoyl-Phosphatidylglycerophosphate phosphohydrolase (rxn10267): Diisotetradecanoylphosphatidylglycerophosphate + H2O => Diisotetradecanoylphosphatidylglycerol + phosphate [cytoplasm]. Genes: peg.3077. EC 3.1.3.27
- isopentadecanoyl-Phosphatidylglycerophosphate phosphohydrolase (rxn10268): Diisopentadecanoylphosphatidylglycerophosphate + H2O => Diisopentadecanoylphosphatidylglycerol + phosphate [cytoplasm]. Genes: peg.3077. EC 3.1.3.27
- anteisopentadecanoyl-Phosphatidylglycerophosphate phosphohydrolase (rxn10269): Dianteisopentadecanoylphosphatidylglycerophosphate + H2O => Dianteisopentadecanoylphosphatidylglycerol + phosphate [cytoplasm]. Genes: peg.3077. EC 3.1.3.27
- isohexadecanoyl-Phosphatidylglycerophosphate phosphohydrolase (rxn10270): Diisohexadecanoylphosphatidylglycerophosphate + H2O => Diisohexadecanoylphosphatidylglycerol + phosphate [cytoplasm]. Genes: peg.3077. EC 3.1.3.27
- Lysophospholipase L1 (2-acylglycerophosphotidate, n-C16:0) (periplasm) (rxn08799): hexadecanoate + sn-glycerol 3-phosphate <=> 1-hexadecanoyl-sn-glycerol 3-phosphate + H2O [cytoplasm]. Genes: peg.3442. EC 3.1.1.5
- Lysophospholipase L2 (2-acylglycerophosphoethanolamine, n-C16:0) (rxn08841): hexadecanoate + sn-glycero-3-phosphoethanolamine + H(+) <=> 2-hexadecanoyl-sn-glycero-3-phosphoethanolamine + H2O [cytoplasm]. Genes: peg.3442. EC 3.1.1.5
- Lysophospholipase L2 (2-acylglycerophosphoethanolamine, n-C18:0) (rxn08843): sn-glycero-3-phosphoethanolamine + H(+) + octadecanoate <=> 2-octadecanoyl-sn-glycero-3-phosphoethanolamine zwitterion + H2O [cytoplasm]. Genes: peg.3442. EC 3.1.1.5
- phosphatidylglycerol phosphate phosphatase (periplasm, n-C16:0) (rxn09104): Phosphatidylglycerophosphate dihexadecanoyl + H2O => Phosphatidylglycerol dihexadecanoyl + phosphate [cytoplasm]. Genes: peg.3077. EC 3.1.3.27
- phosphatidylglycerol phosphate phosphatase (periplasm, n-C16:1) (rxn09105): Phosphatidylglycerophosphate dihexadec-9-enoyl + H2O => Phosphatidylglycerol dihexadec-9-enoyl + phosphate [cytoplasm]. Genes: peg.3077. EC 3.1.3.27
- phosphatidylglycerol phosphate phosphatase (periplasm, n-C18:0) (rxn09106): Phosphatidylglycerophosphate dioctadecanoyl + H2O => Phosphatidylglycerol dioctadecanoyl + phosphate [cytoplasm]. Genes: peg.3077. EC 3.1.3.27
- Phospholipase A1 (phosphatidate, n-C16:0) (periplasm) (rxn09126): hexadecanoate + 2-hexadecanoyl-sn-glycerol 3-phosphate <=> 1,2-dihexadecanoyl-sn-glycerol 3-phosphate + H2O [cytoplasm]. Genes: peg.767. EC 3.1.1.32
- Phospholipase A1 (phosphatidate, n-C18:0) (periplasm) (rxn09128): octadecanoate + 2-octadecanoyl-sn-glycerol 3-phosphate <=> 1,2-dioctadecanoyl-sn-glycerol 3-phosphate + H2O [cytoplasm]. Genes: peg.767. EC 3.1.1.32
- Phospholipase A1 (phosphatidylethanolamine, n-C18:0) (periplasm) (rxn09135): octadecanoate + 2-octadecanoyl-sn-glycero-3-phosphoethanolamine zwitterion <=> phosphatidylethanolamine dioctadecanoyl + H2O [cytoplasm]. Genes: peg.767. EC 3.1.1.32
- Phospholipase A2 (phosphatidate, n-C16:0) (periplasm) (rxn09147): hexadecanoate + 1-hexadecanoyl-sn-glycerol 3-phosphate <=> 1,2-dihexadecanoyl-sn-glycerol 3-phosphate + H2O [cytoplasm]. Genes: peg.767. EC 3.1.1.4
- Phospholipase A2 (phosphatidate, n-C18:0) (periplasm) (rxn09149): octadecanoate + 1-octadecanoyl-sn-glycero-3-phosphate <=> 1,2-dioctadecanoyl-sn-glycerol 3-phosphate + H2O [cytoplasm]. Genes: peg.767. EC 3.1.1.4
- (S)-3-Hydroxyisobutyryl-CoA hydrolase (rxn03433): (R)-3-hydroxy-isobutanoyl-CoA + H2O => CoA + 3-hydroxy-2-methylpropanoate + H(+) [cytoplasm]. Genes: peg.1266. EC 3.1.2.4
- 3-Deoxy-D-manno-octulosonate-8-phosphate 8-phosphohydrolase (rxn02404): 3-deoxy-alpha-D-manno-2-octulosonate-8-phosphate + H2O => 3-deoxy-D-manno-octulosonate + phosphate [cytoplasm]. Genes: peg.611. EC 3.1.3.45
- [Acyl-carrier-protein] 4'-pantetheine-phosphohydrolase (rxn06022): Apoprotein [acyl carrier protein] + (R)-4'-phosphopantetheine <=> ACP + H2O [cytoplasm]. EC 3.1.4.14
- guanosine-3',5'-bis(diphosphate) 3'-diphosphohydrolase (rxn00242): guanosine 3',5'-bis(diphosphate) + H2O => GDP + diphosphate + H(+) [cytoplasm]. Genes: peg.1387. EC 3.1.7.2
- (R)-S-Lactoylglutathione hydrolase (rxn01274): (R)-S-lactoylglutathione + H2O => (R)-lactate + H(+) + glutathione [cytoplasm]. Genes: peg.2835. EC 3.1.2.6
- sn-Glycero-3-phosphocholine glycerophosphohydrolase (rxn00758): sn-glycerol 3-phosphate + H(+) + choline <=> sn-glycerol 3-phosphocholine + H2O [cytoplasm]. Genes: peg.1523. EC 3.1.4.46, 3.1.4.2
- Glycerophosphodiester phosphodiesterase (rxn08669): sn-glycero-3-phospho-(1'-rac-glycerol) + H2O <=> sn-glycerol 3-phosphate + H(+) + glycerol [cytoplasm]. Genes: peg.1523. EC 3.1.4.46
- D-glycero-beta-D-manno-heptose 1,7-bisphosphate 7-phosphohydrolase (rxn03919): D-glycero-beta-D-manno-heptose 1,7-bisphosphate + H2O => D-glycero-beta-D-manno-heptose 1-phosphate + phosphate [cytoplasm]. EC 3.1.3.82
- 1D-myo-Inositol 1-phosphate phosphohydrolase (rxn00881): 1D-myo-inositol 1-phosphate + H2O => myo-inositol + phosphate [cytoplasm]. Genes: peg.2485 or peg.1664. EC 3.1.3.25
- 1D-myo-Inositol 4-phosphate phosphohydrolase (rxn00882): 1D-myo-inositol 4-phosphate + H2O => myo-inositol + phosphate [cytoplasm]. Genes: peg.2485 or peg.1664. EC 3.1.3.25
- 1D-myo-Inositol 3-phosphate phosphohydrolase (rxn00883): 1D-myo-inositol 3-phosphate + H2O => myo-inositol + phosphate [cytoplasm]. Genes: peg.2485 or peg.1664. EC 3.1.3.25
- sn-Glycero-3-phosphoethanolamine glycerophosphohydrolase (rxn01073): sn-glycero-3-phosphoethanolamine + H2O <=> sn-glycerol 3-phosphate + H(+) + ethanolamine [cytoplasm]. Genes: peg.1523. EC 3.1.4.2, 3.1.4.46
- D-Fructose-1,6-bisphosphate 1-phosphohydrolase (rxn00549): beta-D-fructose 1,6-bisphosphate + H2O => beta-D-fructose 6-phosphate + phosphate [cytoplasm]. Genes: peg.757. EC 3.1.3.11
- 2-Amino-4-hydroxy-6-(erythro-1,2,3-trihydroxypropyl) dihydropteridine triphosphate phosphohydrolase (alkaline optimum) (rxn03167): 7,8-Dihydroneopterin 3'-triphosphate + 3 H2O => Dihydroneopterin + 3 H(+) + 3 phosphate [cytoplasm]. EC 3.1.3.1
- O-phospho-L-serine phosphohydrolase (rxn00420): O-phospho-L-serine + H2O => L-serine + phosphate [cytoplasm]. Genes: peg.205 or peg.752. EC 3.1.3.3
- R07280 (rxn05039): 5-Amino-6--5-phosphoribitylaminouracil + H2O => 4--1-D-Ribitylamino-5-aminouracil + phosphate [cytoplasm]. EC 3.1.3.104
